One subsystem of AGORA2 Lachnospiraceae nov ERR1022481, a genome-scale metabolic model of Lachnospiraceae nov ERR1022481, version 2.01: 18 reactions and 18 genes.
Reactions are grouped by the subsystem they have in other AGORA2 strains.

reaction | equation | compartment | EC | gene rule | PMID
Adenosylhomocysteinase | S-Adenosyl-L-homocysteine + H2O <=> Adenosine + L-homocysteine | cytoplasm | 3.3.1.1 | ERR1022481.contigs.RAST.CDS.1885 | -
O-Acetyl-L-homoserine acetate-lyase | O-Acetyl-L-homoserine + Reduced thioredoxin + thiosulfate(2-) <=> Acetate + H+ + L-homocysteine + Sulfite + Oxidized thioredoxin | cytoplasm | 2.5.1.49 | ERR1022481.contigs.RAST.CDS.2156 or ERR1022481.contigs.RAST.CDS.1301 | -
cysteine synthase (Thiosulfate) | O-Acetyl-L-serine + Reduced thioredoxin + thiosulfate(2-) <=> Acetate + L-cysteine + H+ + Sulfite + Oxidized thioredoxin | cytoplasm | 2.5.1.47 | ERR1022481.contigs.RAST.CDS.2866 or ERR1022481.contigs.RAST.CDS.73 | -
Cysteine Desulfhydrase | L-cysteine + H2O => Hydrogen sulfide + Ammonium + Pyruvate | cytoplasm | 4.4.1.1 | ERR1022481.contigs.RAST.CDS.2379 | -
O-acetylhomoserine (thiol)-lyase | O-Acetyl-L-homoserine + Hydrogen sulfide => Acetate + H+ + L-homocysteine | cytoplasm | 2.5.1.49 | ERR1022481.contigs.RAST.CDS.2156 or ERR1022481.contigs.RAST.CDS.1301 | -
5-MethyltetrahydrofolateL-homocysteine S-methyltransferase | 5-Methyltetrahydrofolate + L-homocysteine <=> H+ + L-methionine + 5,6,7,8-Tetrahydrofolate | cytoplasm | 2.1.1.13 | ERR1022481.contigs.RAST.CDS.1638 or ERR1022481.contigs.RAST.CDS.1637 | -
Methionine Adenosyltransferase | ATP + H2O + L-methionine => S-Adenosyl-L-methionine + phosphate + Diphosphate | cytoplasm | 2.5.1.6 | ERR1022481.contigs.RAST.CDS.2774 or ERR1022481.contigs.RAST.CDS.1952 | -
cysteine synthase | O-Acetyl-L-serine + Hydrogen sulfide => Acetate + L-cysteine + H+ | cytoplasm | 2.5.1.47 | ERR1022481.contigs.RAST.CDS.73 or ERR1022481.contigs.RAST.CDS.2866 | -
O-Acetyl-L-homoserine succinate-lyase (adding cysteine) | O-Acetyl-L-homoserine + L-cysteine => Acetate + L-cystathionine + H+ | cytoplasm | 2.5.1.48 | ERR1022481.contigs.RAST.CDS.2378 | -
cystathionine b-lyase | L-cystathionine + H2O => L-homocysteine + Ammonium + Pyruvate | cytoplasm | 4.4.1.8 | ERR1022481.contigs.RAST.CDS.2379 | -
O-succinylhomoserine lyase reversible | L-cysteine + O-Succinyl-L-homoserine <=> L-cystathionine + H+ + Succinate | cytoplasm | 4.2.99.9 | ERR1022481.contigs.RAST.CDS.2378 | -
O-succinylhomoserine lyase (H2S), irreversible | Hydrogen sulfide + O-Succinyl-L-homoserine => H+ + L-homocysteine + Succinate | cytoplasm | 4.2.99.9 | ERR1022481.contigs.RAST.CDS.2156 or ERR1022481.contigs.RAST.CDS.1301 | -
S-adenosylhomocysteine nucleosidase reversible | S-Adenosyl-L-homocysteine + H2O <=> Adenine + S-Ribosyl-L-homocysteine | cytoplasm | 3.2.2.9 | ERR1022481.contigs.RAST.CDS.1310 and ERR1022481.contigs.RAST.CDS.1310 | -
S-ribosylhomocysteine cleavage enzyme | S-Ribosyl-L-homocysteine => 4,5-dihydroxy-2,3-pentanedione + L-homocysteine | cytoplasm | 4.4.1.21 | ERR1022481.contigs.RAST.CDS.3095 | -
homoserine O-succinyltransferase | L-homoserine + Succinyl-CoA => CoA + O-Succinyl-L-homoserine | cytoplasm | 2.3.1.46 | ERR1022481.contigs.RAST.CDS.2703 or ERR1022481.contigs.RAST.CDS.2308 | -
O-succinylhomoserine lyase (elimination) | H2O + O-Succinyl-L-homoserine => 2-Oxobutanoate + H+ + Ammonium + Succinate | cytoplasm | - | ERR1022481.contigs.RAST.CDS.2378 | -
Serine acetyltransferase (EC 2.3.1.30) | Acetyl-CoA + L-serine => O-Acetyl-L-serine + CoA | cytoplasm | 2.3.1.30 | ERR1022481.contigs.RAST.CDS.1250 | -
L-Serine Ammonia-Lyase Ec:4.3.1.17 | L-serine => Ammonium + Pyruvate | cytoplasm | 4.3.1.17 | ERR1022481.contigs.RAST.CDS.2388 and ERR1022481.contigs.RAST.CDS.2389 | -

Subsystem: Methionine and cysteine metabolism